Gut microbiome atlas model msp_1323: Aminobenzoate degradation
Organism: unclassified Flavonifractor (metagenomic species pangenome msp_1323)
4 reactions.
The model file names no subsystems; reactions are grouped by the subsystem or pathway that their identifiers have in BiGG, VMH, KEGG or MetaCyc, so a group may be only a fragment of its pathway.

- 2 NADH + O2 + 2 H+ + Anthranilyl-CoA → H2O + 2 NAD + 2-Amino-5-oxo-cyclohex-1-enecarboxy-CoA in the cytosol. anthranilyl-CoA,NADH:oxygen oxidoreductase (de-aromatizing) (EC 1.14.13.40), no gene assigned.
- 2 NADPH + O2 + 2 H+ + Anthranilyl-CoA → H2O + 2 NADP + 2-Amino-5-oxo-cyclohex-1-enecarboxy-CoA in the cytosol. anthranilyl-CoA,NADH:oxygen oxidoreductase (de-aromatizing) (EC 1.14.13.40), no gene assigned.
- NADPH + H+ + Chinone → NADP + Quinol in the cytosol. NADPH:p-benzoquinone oxidoreductase (EC 1.6.5.6, 1.6.5.2), no gene assigned.
- H2O + Benzamide → NH3 + Benzoate in the cytosol. Acylamide aminohydrolase (EC 3.5.1.4), no gene assigned.